Nitrate reduction (assimilation) in Cladophialophora immunda

Class: Nitrogen metabolism. Proteins placed by automatic annotation (unreviewed entries).

Member: nitrite reductase [NAD(P)H] (EC 1.7.1.4); nitrite reductase (NADH) (EC 1.7.1.15). Genes: PV07_08908 (A0A0D2C3F3)
  NH4(+) + 3 NAD(+) + 2 H2O = nitrite + 3 NADH + 5 H(+) [RHEA:24628]
  NH4(+) + 3 NADP(+) + 2 H2O = nitrite + 3 NADPH + 5 H(+) [RHEA:24632]
